# Pantothenate and CoA biosynthesis - Rhopalosiphum maidis (corn leaf aphid)
KEGG pathway rmd00770
Organism: Rhopalosiphum maidis (corn leaf aphid) (Eukaryotes > Animals > Insects > other Insecta)
Projected from a reference pathway through KEGG orthologs, so not all of it need apply to this organism.
Class: Metabolism > Metabolism of cofactors and vitamins

## Pyrimidine degradation, uracil => beta-alanine, thymine => 3-aminoisobutanoate (module M00046, complete in this genome)
1. Uracil <=> 5,6-Dihydrouracil. 5,6-Dihydrouracil + NADP+ <=> Uracil + NADPH + H+ (R00978, EC 1.3.1.2). Catalysed by dihydropyrimidine dehydrogenase (NADP+): su(r) (113556253).
2. 5,6-Dihydrouracil => 3-Ureidopropionate. 5,6-Dihydrouracil + H2O <=> 3-Ureidopropionate (R02269, EC 3.5.2.2). Catalysed by dihydropyrimidinase: CRMP (113559643).
3. 3-Ureidopropionate => beta-Alanine. 3-Ureidopropionate + H2O <=> beta-Alanine + CO2 + Ammonia (R00905, EC 3.5.1.6). Catalysed by beta-ureidopropionase: 113551062.
4. New starting compound: Thymine => (R)-5,6-Dihydrothymine. (R)-5,6-Dihydrothymine + NADP+ <=> Thymine + NADPH + H+ (R01415, EC 1.3.1.2). Catalysed by dihydropyrimidine dehydrogenase (NADP+): su(r).
5. (R)-5,6-Dihydrothymine => (R)-3-Ureidoisobutyrate. (R)-5,6-Dihydrothymine + H2O <=> (R)-3-Ureidoisobutyrate (R03055, EC 3.5.2.2). Catalysed by dihydropyrimidinase: CRMP.
6. (R)-3-Ureidoisobutyrate => (R)-3-Amino-2-methylpropanoate. (R)-3-Ureidoisobutyrate + H2O <=> (R)-3-Amino-2-methylpropanoate + CO2 + Ammonia (R04666, EC 3.5.1.6). Catalysed by beta-ureidopropionase: 113551062.

## Further reactions
* Pantetheine 4'-phosphate <=> Dephospho-CoA. ATP + Pantetheine 4'-phosphate <=> Diphosphate + Dephospho-CoA (R03035, EC 2.7.7.3). Catalysed by phosphopantetheine adenylyltransferase / dephospho-CoA kinase: 113559140.
* L-Valine <=> 3-Methyl-2-oxobutanoic acid. L-Valine + 2-Oxoglutarate <=> 3-Methyl-2-oxobutanoic acid + L-Glutamate (R01214, EC 2.6.1.42). Catalysed by branched-chain amino acid aminotransferase: Bcat (113549124).
* L-Aspartate => beta-Alanine. L-Aspartate <=> beta-Alanine + CO2 (R00489, EC 4.1.1.11). Catalysed by sulfinoalanine decarboxylase / aspartate 1-decarboxylase: 113551327.
* Pantothenate => D-4'-Phosphopantothenate. ATP + Pantothenate <=> ADP + D-4'-Phosphopantothenate (R03018, EC 2.7.1.33). Catalysed by type II pantothenate kinase: fbl (113551899).
* D-4'-Phosphopantothenate => (R)-4'-Phosphopantothenoyl-L-cysteine. ATP + D-4'-Phosphopantothenate + L-Cysteine <=> AMP + Diphosphate + (R)-4'-Phosphopantothenoyl-L-cysteine (R04230, EC 6.3.2.51). Catalysed by phosphopantothenate---cysteine ligase (ATP): Ppcs (113553848).
* Dephospho-CoA => CoA. ATP + Dephospho-CoA <=> ADP + CoA (R00130, EC 2.7.1.24). Catalysed by phosphopantetheine adenylyltransferase / dephospho-CoA kinase: 113559140.
* 3-Aminopropanal => beta-Alanine. 3-Aminopropanal + NAD+ + H2O <=> beta-Alanine + NADH + H+ (R00904, EC 1.2.1.3). Catalysed by aldehyde dehydrogenase (NAD+): Aldh (113555019), 113550107, 113555703, Aldh-III (113561088).
* Pantetheine => Pantetheine 4'-phosphate. ATP + Pantetheine <=> ADP + Pantetheine 4'-phosphate (R02971, EC 2.7.1.33). Catalysed by type II pantothenate kinase: fbl.
* N-((R)-Pantothenoyl)-L-cysteine => (R)-4'-Phosphopantothenoyl-L-cysteine. ATP + N-((R)-Pantothenoyl)-L-cysteine <=> ADP + (R)-4'-Phosphopantothenoyl-L-cysteine (R04391, EC 2.7.1.33). Catalysed by type II pantothenate kinase: fbl.

## Modules complete in this genome
* Pyrimidine degradation, uracil => beta-alanine, thymine => 3-aminoisobutanoate (M00046)
